Organism: Pseudomonas palleroniana. Proteins placed by automatic annotation (unreviewed entries).

Sub-pathway: acetyl-CoA from acetate
Step 2 of 2: phosphate acetyltransferase (EC 2.3.1.8). Genes: C9383_10895 (A0A1H5IUG7)
  acetyl-CoA + phosphate = acetyl phosphate + CoA [RHEA:19521]

Pathway: acetyl-CoA biosynthesis (metabolic intermediate biosynthesis) in Pseudomonas palleroniana.
